One subsystem of Gut microbiome atlas model msp_0384, a genome-scale metabolic model of unclassified Clostridiales 5 (metagenomic species pangenome msp_0384): 10 reactions.
The model file names no subsystems; reactions are grouped by the subsystem or pathway that their identifiers have in BiGG, VMH, KEGG or MetaCyc, so a group may be only a fragment of its pathway.

- ATP + Ala-Ala + UDP-N-acetylmuramoyl-L-alanyl-D-glutamyl-L-lysine -> ADP + Phosphate + H+ + UDP-N-acetylmuramoyl-L-alanyl-D-glutamyl-L-lysyl-D-alanyl-D-alanine in the cytosol. UDP-N-acetylmuramoyl-L-alanyl-D-glutamyl-L-lysine:alanyl-D-alanine (EC 6.3.2.10), no gene assigned.
- ATP + Ala-Ala + UDP-N-acetylmuramoyl-L-alanyl-gamma-D-glutamyl-L-lysine -> ADP + Phosphate + H+ + UDPMurAc(oyl-L-Ala-D-gamma-Glu-L-Lys-D-Ala-D-Ala) in the cytosol. UDP-N-acetylmuramoyl-L-alanyl-D-glutamyl-L-lysine:alanyl-D-alanine (EC 6.3.2.10), no gene assigned.
- Undecaprenylphosphate + UDPMurAc(oyl-L-Ala-D-gamma-Glu-L-Lys-D-Ala-D-Ala) <-> UMP + MurAc(oyl-L-Ala-D-gamma-Glu-L-Lys-D-Ala-D-Ala)-diphospho- undecaprenol in the cytosol. UDPMurAc(oyl-L-Ala-D-gamma-Glu-L-Lys-D-Ala-D-Ala):undecaprenyl- (EC 2.7.8.13), no gene assigned.
- Undecaprenylphosphate + UDP-N-acetylmuramoyl-L-alanyl-D-glutamyl-6-carboxy-L-lysyl-D-alanyl- D-alanine <-> UMP + Undecaprenyl-diphospho-N-acetylmuramoyl-L-alanyl-D-glutamyl-meso-2-6-diaminopimeloyl-D-alanyl-D-alanine in the cytosol. UDPMurAc(oyl-L-Ala-D-gamma-Glu-L-Lys-D-Ala-D-Ala):undecaprenyl- (EC 2.7.8.13), no gene assigned.
- UDP-N-acetylglucosamine + Undecaprenyl-diphospho-N-acetylmuramoyl-L-alanyl-D-glutamyl-meso-2-6-diaminopimeloyl-D-alanyl-D-alanine <-> UDP + Undecaprenyl-diphospho-N-acetylmuramoyl--N-acetylglucosamine-L-ala-D-glu-meso-2-6-diaminopimeloyl-D-ala-D-ala in the cytosol. UDP-N-acetylglucosamine-N-acetylmuramyl-(pentapeptide)pyrophosphoryl-undecaprenol N-acetylglucosamine transferase (EC 2.4.1.227), no gene assigned.
- UDP-N-acetylglucosamine + MurAc(oyl-L-Ala-D-gamma-Glu-L-Lys-D-Ala-D-Ala)-diphospho- undecaprenol <-> UDP + Undecaprenyl-diphospho-N-acetylmuramoyl-(N-acetylglucosamine)-L-alanyl-gamma-D-glutamyl-L-lysyl-D-alanyl-D-alanine in the cytosol. UDP-N-acetylglucosamine-N-acetylmuramyl-(pentapeptide)pyrophosphoryl-undecaprenol N-acetylglucosamine transferase (EC 2.4.1.227), no gene assigned.
- ATP + NH3 + Undecaprenyl-diphospho-N-acetylmuramoyl-(N-acetylglucosamine)-L-alanyl-gamma-D-glutamyl-L-lysyl-D-alanyl-D-alanine -> ADP + Phosphate + H+ + Undecaprenyl-diphospho-N-acetylmuramoyl-(N-acetylglucosamine)-L-alanyl-D-isoglutaminyl-L-lysyl-D-alanyl-D-alanine in the cytosol. Undecaprenyl-diphospho-N-acetylmuramoyl-(N-acetylglucosamine)- (EC 6.3.1.2), no gene assigned.
- Undecaprenyl-diphospho-N-acetylmuramoyl-(N-acetylglucosamine)-L-alanyl-D-isoglutaminyl-L-lysyl-D-alanyl-D-alanine + Glycyl-tRNA(Gly) <-> tRNA(Gly) + Und-PP-MurNAc-(GlcNAc)-L-Ala-D-isoglutaminyl-L-Lys-(Gly)-D-Ala-D-Ala in the cytosol. glycyl-tRNA:undecaprenyl-diphospho-N-acetylmuramoyl-(N-acetylglucosamine)-L-alanyl-D-isoglutaminyl-L-lysyl-D-alanyl-D-alanine N6-glycyltransferase (EC 2.3.2.-), no gene assigned.
- Undecaprenyl-diphospho-N-acetylmuramoyl-(N-acetylglucosamine)-L-alanyl-gamma-D-glutamyl-L-lysyl-D-alanyl-D-alanine + L-Alanyl-tRNA <-> tRNA(Ala) + Undecaprenyl-diphospho-N-acetylmuramoyl-(N-acetylglucosamine)-L-alanyl-gamma-D-glutamyl-L-lysyl-(L-alanyl)-D-alanyl-D-alanine in the cytosol. L-alanyl-tRNA:undecaprenyl-diphospho-N-acetylmuramoyl-(N-acetylglucosamine)-L-alanyl-gamma-D-glutamyl-L-lysyl-D-alanyl-D-alanine N6-alanyltransferase (EC 2.3.2.10), no gene assigned.
- H2O + Bactoprenyl diphosphate -> Phosphate + H+ + Undecaprenylphosphate in the cytosol. Undecaprenyl-diphosphate phosphohydrolase (EC 3.6.1.27), no gene assigned.

Subsystem: Peptidoglycan biosynthesis